# Cyanoamino acid metabolism - Arthrobacter citreus
KEGG pathway acit00460
Organism: Arthrobacter citreus (Prokaryotes > Bacteria > Actinomycetota > Arthrobacter)
Derived from the reference map by orthology, which does not show that the pathway is active here.
Class: Metabolism > Metabolism of other amino acids

Reactions:
* L-Aspartate => L-Asparagine. ATP + L-Aspartate + Ammonia <=> AMP + Diphosphate + L-Asparagine (R00483, EC 6.3.1.1). Catalysed by aspartate--ammonia ligase: asnA (HPK19_03820).
* L-Asparagine => L-Aspartate. L-Asparagine + H2O <=> L-Aspartate + Ammonia (R00485, EC 3.5.1.1). Catalysed by L-asparaginase: HPK19_02835.
* 3-Cyano-L-alanine => gamma-Glutamyl-beta-cyanoalanine. 3-Cyano-L-alanine + L-Glutamate <=> gamma-Glutamyl-beta-cyanoalanine + H2O (R03970, EC 2.3.2.2). Catalysed by gamma-glutamyltranspeptidase / glutathione hydrolase: ggt (HPK19_01890), ggt (HPK19_15585).
* 3-Aminopropiononitrile => gamma-Glutamyl-beta-aminopropiononitrile. 3-Aminopropiononitrile + L-Glutamate <=> gamma-Glutamyl-beta-aminopropiononitrile + H2O (R03971, EC 2.3.2.2). Catalysed by gamma-glutamyltranspeptidase / glutathione hydrolase: ggt.
* Glycine <=> L-Serine. 5,10-Methylenetetrahydrofolate + Glycine + H2O <=> Tetrahydrofolate + L-Serine (R00945, EC 2.1.2.1). Catalysed by glycine hydroxymethyltransferase: HPK19_17020.
